(R)-pantothenate biosynthesis in Rhodovulum euryhalinum

Class: Cofactor biosynthesis. Proteins placed by automatic annotation (unreviewed entries).

Sub-pathway: (R)-pantoate from 3-methyl-2-oxobutanoate
Step 1 of 2: 3-methyl-2-oxobutanoate hydroxymethyltransferase (EC 2.1.2.11). Genes: panB (EV655_105101, A0A4R2KZ63)
  (6R)-5,10-methylene-5,6,7,8-tetrahydrofolate + 3-methyl-2-oxobutanoate + H2O = 2-dehydropantoate + (6S)-5,6,7,8-tetrahydrofolate [RHEA:11824]
Step 2 of 2: 2-dehydropantoate 2-reductase (EC 1.1.1.169). Genes: EV655_10887 (A0A4R2KJS9)
  (R)-pantoate + NADP(+) = 2-dehydropantoate + NADPH + H(+) [RHEA:16233]

Sub-pathway: (R)-pantothenate from (R)-pantoate and beta-alanine
Step 1 of 1: pantoate--beta-alanine ligase (AMP-forming) (EC 6.3.2.1). Genes: panC (EV655_105102, A0A4R2KMM1)
  (R)-pantoate + beta-alanine + ATP = (R)-pantothenate + AMP + diphosphate + H(+) [RHEA:10912]
